One subsystem of EMBL GEMs Acholeplasma oculi, a genome-scale metabolic model of Acholeplasma oculi: 8 reactions and 6 genes.
The model file names no subsystems; reactions are grouped by the subsystem or pathway that their identifiers have in BiGG, VMH, KEGG or MetaCyc, so a group may be only a fragment of its pathway.

reaction | equation | compartment | EC | gene rule | PMID
Formate-tetrahydrofolate ligase | ATP + Formate + 5,6,7,8-Tetrahydrofolate -> 10-Formyltetrahydrofolate + ADP + Phosphate | cytosol | 6.3.4.3 | WP_045749895.1 or WP_045749896.1 | -
Methenyltetrahydrofolate cyclohydrolase | H2O + 5,10-Methenyltetrahydrofolate <-> 10-Formyltetrahydrofolate + H+ | cytosol | 3.5.4.9 | WP_045749895.1 or WP_045749896.1 | -
Glycolaldehyde dehydrogenase | Glycolaldehyde + H2O + NAD+ -> Glycolate + 2 H+ + NADH | cytosol | 1.2.1.21 | WP_045748989.1 | -
Methylenetetrahydrofolate dehydrogenase (NADP) | 5,10-Methylenetetrahydrofolate + NADP+ <-> 5,10-Methenyltetrahydrofolate + NADPH | cytosol | 1.5.1.5 | WP_045749895.1 | -
Tetrahydrofolate aminomethyltransferase | H2O + 5,10-Methenyltetrahydrofolate -> 5-Formyltetrahydrofolate + H+ | cytosol | 2.1.2.10 | WP_045749880.1 | -
5 formethyltetrahydrofolate cyclo ligase | 5-Formyltetrahydrofolate + ATP -> ADP + 5,10-Methenyltetrahydrofolate + Phosphate | cytosol | 6.3.3.2 | WP_045748707.1 | -
Dihydrofolate reductase | 7,8-Dihydrofolate + NADP+ <-> NADPH + Folate | cytosol | - | WP_045749330.1 | -
Folate reductase | NADPH + Folate -> 7,8-Dihydrofolate + NADP+ | cytosol | 1.5.1.3 | WP_045749330.1 | -

Subsystem: Folate Metabolism